A KEGG organism pathway
Organism: Methylorubrum sp. GM97 (Prokaryotes > Bacteria > Alphaproteobacteria > Methylorubrum)
Derived from the reference map by orthology, which does not show that the pathway is active here.
Only part of this genome's gene assignments is listed here.

Genes
- rpoA (MSPGM_21580): DNA-directed RNA polymerase subunit alpha [K03040; EC 2.7.7.6]
- rpoB (MSPGM_40140): DNA-directed RNA polymerase subunit beta [K03043; EC 2.7.7.6]
- rpoC (MSPGM_40150): DNA-directed RNA polymerase subunit beta' [K03046; EC 2.7.7.6]
- rpoZ (MSPGM_31590): DNA-directed RNA polymerase subunit omega [K03060; EC 2.7.7.6]

This pathway is RNA polymerase - Methylorubrum sp. GM97.
KEGG pathway metq03020
Class: Genetic Information Processing > Transcription
